Pentose phosphate pathway in Thermincola potens JR

Genome GCF_000092945.1 (Clostridia); 3 of 8 orthologous groups present.

- Rpe, Ribulose-5-phosphate 3-epimerase (COG0036; EC 5.1.3.1): THERJR_RS08985 (WP_013120646.1, 222 aa)
- RpiB, Ribose 5-phosphate isomerase B (COG0698; EC 5.3.1.6): THERJR_RS14585 (WP_013121721.1, 149 aa)
- TalB, Transaldolase (COG0176; EC 2.2.1.2): THERJR_RS14670 (WP_013121737.1, 215 aa)
Not found in this genome: Zwf (COG0364), Pgl (COG0363), Gnd (COG0362), RpiA (COG0120), TktA (COG0021)
